Organism: Sphingobium fontiphilum. Proteins placed by automatic annotation (unreviewed entries).

Sub-pathway: D-glyceraldehyde 3-phosphate and glycerone phosphate from D-glucose
Step 2 of 4: glucose-6-phosphate isomerase (EC 5.3.1.9). Genes: pgi (GGR44_000428, A0A7W6DDN5)
  alpha-D-glucose 6-phosphate = beta-D-fructose 6-phosphate [RHEA:11816]

Sub-pathway: D-glyceraldehyde 3-phosphate from glycerone phosphate
Step 1 of 1: triose-phosphate isomerase (EC 5.3.1.1). Genes: tpiA (GGR44_002225, A0A7W6DP69)
  D-glyceraldehyde 3-phosphate = dihydroxyacetone phosphate [RHEA:18585]

Sub-pathway: pyruvate from D-glyceraldehyde 3-phosphate
Step 2 of 5: phosphoglycerate kinase (EC 2.7.2.3). Genes: pgk (GGR44_001377, A0A7W6DEF5)
  (2R)-3-phosphoglycerate + ATP = (2R)-3-phospho-glyceroyl phosphate + ADP [RHEA:14801]
Step 3 of 5: phosphoglycerate mutase (2,3-diphosphoglycerate-dependent) (EC 5.4.2.11); phosphoglycerate mutase (2,3-diphosphoglycerate-independent) (EC 5.4.2.12). Genes: gpmA (GGR44_000212, A0A7W6GLW0)
  (2R)-2-phosphoglycerate = (2R)-3-phosphoglycerate [RHEA:15901]
Step 4 of 5: phosphopyruvate hydratase (EC 4.2.1.11). Genes: eno (GGR44_000607, A0A7W6DCY8)
  (2R)-2-phosphoglycerate = phosphoenolpyruvate + H2O [RHEA:10164]
Step 5 of 5: pyruvate kinase (EC 2.7.1.40). Genes: GGR44_003163 (A0A7W6DMI8)
  pyruvate + ATP = phosphoenolpyruvate + ADP + H(+) [RHEA:18157]

Not placed at a step:
Other members. Genes: GGR44_001375 (A0A7W6DEM7)

Pathway: glycolysis (carbohydrate degradation) in Sphingobium fontiphilum.
